Organism: Aspergillus cristatus. Proteins placed by automatic annotation (unreviewed entries).

Sub-pathway: S-methyl-5-thio-alpha-D-ribose 1-phosphate from S-methyl-5'-thioadenosine (phosphorylase route)
Step 1 of 1: S-methyl-5'-thioadenosine phosphorylase (EC 2.4.2.28). Genes: SI65_07055 (A0A1E3B8S9)
  S-methyl-5'-thioadenosine + phosphate = 5-(methylsulfanyl)-alpha-D-ribose 1-phosphate + adenine [RHEA:11852]

Sub-pathway: L-methionine from S-methyl-5-thio-alpha-D-ribose 1-phosphate
Step 1 of 6: S-methyl-5-thioribose-1-phosphate isomerase (EC 5.3.1.23). Genes: MRI1 (SI65_03054, A0A1E3BMS5)
  5-(methylsulfanyl)-alpha-D-ribose 1-phosphate = 5-(methylsulfanyl)-D-ribulose 1-phosphate [RHEA:19989]
Step 2 of 6: methylthioribulose 1-phosphate dehydratase (EC 4.2.1.109). Genes: MDE1 (SI65_00335, A0A1E3BQV2)
  5-(methylsulfanyl)-D-ribulose 1-phosphate = 5-methylsulfanyl-2,3-dioxopentyl phosphate + H2O [RHEA:15549]
Step 5 of 6: acireductone dioxygenase (Ni(2+)-requiring) (EC 1.13.11.53); acireductone dioxygenase (Fe(2+)-requiring) (EC 1.13.11.54). Genes: ADI1 (SI65_03436, A0A1E3BHE2)
  1,2-dihydroxy-5-(methylsulfanyl)pent-1-en-3-one + O2 = 3-(methylsulfanyl)propanoate + CO + formate + 2 H(+) [RHEA:14161]
  1,2-dihydroxy-5-(methylsulfanyl)pent-1-en-3-one + O2 = 4-methylsulfanyl-2-oxobutanoate + formate + 2 H(+) [RHEA:24504]

Pathway: L-methionine biosynthesis via salvage pathway (amino-acid biosynthesis) in Aspergillus cristatus.
